Biosynthesis of siderophore group nonribosomal peptides - Pendulispora brunnea
KEGG pathway pbru01053
Organism: Pendulispora brunnea (Prokaryotes > Bacteria > Myxococcota > Pendulispora)
The steps and any description are KEGG's general ones. This genome's genes are matched to them by orthology.
Only part of this genome's gene assignments is listed here.
Class: Metabolism > Metabolism of terpenoids and polyketides

## Reactions
- 2,3-Dihydroxybenzoate => Enterochelin. 6 ATP + 3 2,3-Dihydroxybenzoate + 3 L-Serine <=> Enterochelin + 6 AMP + 6 Diphosphate (R07644, EC 6.3.2.14). Catalysed by enterobactin synthetase component D / holo-[acyl-carrier protein] synthase: LZC95_05460.
